# Glycerolipid metabolism - Nocardioides rotundus
KEGG pathway nro00561
Organism: Nocardioides rotundus (Prokaryotes > Bacteria > Actinomycetota > Nocardioides)
Genes are placed on KEGG's reference pathway by orthology. The organism may not use every step.
Only part of this genome's gene assignments is listed here.
Class: Metabolism > Lipid metabolism

## Reactions
* sn-Glycerol 3-phosphate => 1-Acyl-sn-glycerol 3-phosphate. sn-Glycerol 3-phosphate + Acyl-CoA <=> 1-Acyl-sn-glycerol 3-phosphate + CoA (R00851, EC 2.3.1.15). Catalysed by glycerol-3-phosphate O-acyltransferase: K8W59_17570.
* 1-Acyl-sn-glycerol 3-phosphate => Phosphatidate. Phosphatidate + CoA <=> 1-Acyl-sn-glycerol 3-phosphate + Acyl-CoA (R02241, EC 2.3.1.51). Catalysed by 1-acyl-sn-glycerol-3-phosphate acyltransferase: K8W59_05590, K8W59_08065, K8W59_11965.
* 1,2-Diacyl-sn-glycerol => Triacylglycerol. Triacylglycerol + CoA <=> 1,2-Diacyl-sn-glycerol + Acyl-CoA (R02251, EC 2.3.1.20). Catalysed by wax synthase / diacylglycerol O-acyltransferase: K8W59_04365, K8W59_17565, K8W59_17580.
* sn-Glycerol 3-phosphate => Glycerol. sn-Glycerol 3-phosphate + H2O <=> Glycerol + Orthophosphate (R00841, EC 3.1.3.21). Catalysed by glycerol-1-phosphatase: K8W59_07945.
* Glycerol => sn-Glycerol 3-phosphate. ATP + Glycerol <=> ADP + sn-Glycerol 3-phosphate (R00847, EC 2.7.1.30). Catalysed by glycerol kinase: glpK (K8W59_01185).
* 1,2-Diacyl-sn-glycerol => Phosphatidate. ATP + 1,2-Diacyl-sn-glycerol <=> ADP + Phosphatidate (R02240, EC 2.7.1.107). Catalysed by diacylglycerol kinase (ATP): K8W59_08720.
* Glycerone => Glycerone phosphate. Phosphoenolpyruvate + Glycerone <=> Pyruvate + Glycerone phosphate (R01012, EC 2.7.1.121). Catalysed by phosphoenolpyruvate---glycerone phosphotransferase subunit DhaK: dhaK (K8W59_08690); phosphoenolpyruvate---glycerone phosphotransferase subunit DhaM: K8W59_08700.
* D-Glycerate => 2-Phospho-D-glycerate. D-Glycerate + ATP <=> 2-Phospho-D-glycerate + ADP (R08572, EC 2.7.1.165). Catalysed by glycerate 2-kinase: K8W59_13060, K8W59_15845.
